A KEGG organism pathway
Organism: Borrelia crocidurae (Prokaryotes > Bacteria > Spirochaetota > Borrelia)
Genes are placed on KEGG's reference pathway by orthology. The organism may not use every step.

Reaction sequence 1
Step 1: Acetyl-CoA <=> Acetyl phosphate. Acetyl-CoA + Orthophosphate <=> CoA + Acetyl phosphate (R00230, EC 2.3.1.8). Catalysed by phosphate acetyltransferase: Q7M_597.
Step 2: Acetyl phosphate <=> Acetate. ATP + Acetate <=> ADP + Acetyl phosphate (R00315, EC 2.7.2.1). Catalysed by acetate kinase: Q7M_630.

Further reactions
* Phosphoenolpyruvate => Pyruvate. ATP + Pyruvate <=> ADP + Phosphoenolpyruvate (R00200, EC 2.7.1.40). Catalysed by pyruvate kinase: Q7M_357.
* Acetyl phosphate => Acetate. Acetyl phosphate + H2O <=> Acetate + Orthophosphate (R00317, EC 3.6.1.7). Catalysed by acylphosphatase: Q7M_1359.
* Acetyl-CoA => Acetoacetyl-CoA. 2 Acetyl-CoA <=> CoA + Acetoacetyl-CoA (R00238, EC 2.3.1.9). Catalysed by acetyl-CoA C-acetyltransferase: Q7M_115.
* Phosphoenolpyruvate => Pyruvate. Nucleoside triphosphate + Pyruvate <=> NDP + Phosphoenolpyruvate (R02320, EC 2.7.1.40). Catalysed by pyruvate kinase: Q7M_357.
* (S)-Lactate <=> Pyruvate. (S)-Lactate + NAD+ <=> Pyruvate + NADH + H+ (R00703, EC 1.1.1.27). Catalysed by L-lactate dehydrogenase: Q7M_92.

This pathway is Pyruvate metabolism - Borrelia crocidurae.
KEGG pathway bcw00620
Class: Metabolism > Carbohydrate metabolism

Modules complete in this genome
* Phosphate acetyltransferase-acetate kinase pathway, acetyl-CoA => acetate (M00579)
